# Valine, leucine and isoleucine biosynthesis - Aspergillus nidulans
KEGG pathway ani00290
Organism: Aspergillus nidulans (Eukaryotes > Fungi > Ascomycetes > Eurotiomycetes)
Derived from the reference map by orthology, which does not show that the pathway is active here.
Class: Metabolism > Amino acid metabolism

Valine/isoleucine biosynthesis, pyruvate => valine / 2-oxobutanoate => isoleucine (module M00019, complete in this genome):
1. Pyruvate => (S)-2-Acetolactate. (S)-2-Acetolactate + CO2 <=> 2 Pyruvate (R00226, EC 2.2.1.6). Catalysed by acetolactate synthase I/II/III large subunit: ANIA_04956; acetolactate synthase I/III small subunit: ANIA_04430.
2. (S)-2-Acetolactate <=> 3-Hydroxy-3-methyl-2-oxobutanoic acid (R05071, EC 1.1.1.86). Catalysed by ketol-acid reductoisomerase: ANIA_02526.
3. 3-Hydroxy-3-methyl-2-oxobutanoic acid <=> (R)-2,3-Dihydroxy-3-methylbutanoate. (R)-2,3-Dihydroxy-3-methylbutanoate + NADP+ <=> 3-Hydroxy-3-methyl-2-oxobutanoic acid + NADPH + H+ (R04440, EC 1.1.1.86). Catalysed by ketol-acid reductoisomerase: ANIA_02526.
  Alternative to steps 2-3: (S)-2-Acetolactate => (R)-2,3-Dihydroxy-3-methylbutanoate. (R)-2,3-Dihydroxy-3-methylbutanoate + NADP+ <=> (S)-2-Acetolactate + NADPH + H+ (R04439, EC 1.1.1.86). Catalysed by ketol-acid reductoisomerase: ANIA_02526.
4. (R)-2,3-Dihydroxy-3-methylbutanoate => 3-Methyl-2-oxobutanoic acid. (R)-2,3-Dihydroxy-3-methylbutanoate <=> 3-Methyl-2-oxobutanoic acid + H2O (R04441, EC 4.2.1.9). Catalysed by dihydroxy-acid dehydratase: ANIA_04058, ANIA_06346.
5. 3-Methyl-2-oxobutanoic acid => L-Valine. L-Valine + 2-Oxoglutarate <=> 3-Methyl-2-oxobutanoic acid + L-Glutamate (R01214, EC 2.6.1.42). Catalysed by branched-chain amino acid aminotransferase: ANIA_07876, ANIA_07878, ANIA_08511, ANIA_04323, ANIA_00385, ANIA_05957.
6. New starting compound: 2-Oxobutanoate => (S)-2-Aceto-2-hydroxybutanoate. Pyruvate + 2-Oxobutanoate <=> (S)-2-Aceto-2-hydroxybutanoate + CO2 (R08648, EC 2.2.1.6). Catalysed by acetolactate synthase I/II/III large subunit: ANIA_04956; acetolactate synthase I/III small subunit: ANIA_04430.
7. (S)-2-Aceto-2-hydroxybutanoate <=> (R)-3-Hydroxy-3-methyl-2-oxopentanoate (R05069, EC 1.1.1.86). Catalysed by ketol-acid reductoisomerase: ANIA_02526.
8. (R)-3-Hydroxy-3-methyl-2-oxopentanoate <=> (R)-2,3-Dihydroxy-3-methylpentanoate. (R)-2,3-Dihydroxy-3-methylpentanoate + NADP+ <=> (R)-3-Hydroxy-3-methyl-2-oxopentanoate + NADPH + H+ (R05068, EC 1.1.1.86). Catalysed by ketol-acid reductoisomerase: ANIA_02526.
9. (R)-2,3-Dihydroxy-3-methylpentanoate => (S)-3-Methyl-2-oxopentanoic acid. (R)-2,3-Dihydroxy-3-methylpentanoate <=> (S)-3-Methyl-2-oxopentanoic acid + H2O (R05070, EC 4.2.1.9). Catalysed by dihydroxy-acid dehydratase: ANIA_04058, ANIA_06346.
10. (S)-3-Methyl-2-oxopentanoic acid => L-Isoleucine. L-Isoleucine + 2-Oxoglutarate <=> (S)-3-Methyl-2-oxopentanoic acid + L-Glutamate (R02199, EC 2.6.1.42). Catalysed by branched-chain amino acid aminotransferase: ANIA_07876, ANIA_07878, ANIA_08511, ANIA_04323, ANIA_00385, ANIA_05957.

Leucine biosynthesis, 2-oxoisovalerate => 2-oxoisocaproate (module M00432, complete in this genome):
1. 3-Methyl-2-oxobutanoic acid + Acetyl-CoA => alpha-Isopropylmalate. alpha-Isopropylmalate + CoA <=> Acetyl-CoA + 3-Methyl-2-oxobutanoic acid + H2O (R01213, EC 2.3.3.13). Catalysed by 2-isopropylmalate synthase: ANIA_00840.
2. alpha-Isopropylmalate <=> (2R,3S)-3-Isopropylmalate. alpha-Isopropylmalate <=> 2-Isopropylmaleate + H2O (R03968, EC 4.2.1.33). Catalysed by 3-isopropylmalate dehydratase: ANIA_05886. Then: (2R,3S)-3-Isopropylmalate <=> 2-Isopropylmaleate + H2O (R04001, EC 4.2.1.33). Catalysed by 3-isopropylmalate dehydratase: ANIA_05886.
3. (2R,3S)-3-Isopropylmalate => 4-Methyl-2-oxopentanoate. (2R,3S)-3-Isopropylmalate + NAD+ <=> (2S)-2-Isopropyl-3-oxosuccinate + NADH + H+ (R04426, EC 1.1.1.85). Catalysed by 3-isopropylmalate dehydrogenase: ANIA_00912, ANIA_02793. Then: 4-Methyl-2-oxopentanoate + CO2 <=> (2S)-2-Isopropyl-3-oxosuccinate (R01652). Non-enzymatic.

Further reactions:
  L-Threonine => 2-Oxobutanoate. L-Threonine <=> 2-Oxobutanoate + Ammonia (R00996, EC 4.3.1.19). Catalysed by threonine dehydratase: ANIA_03830, ANIA_02525; L-serine/L-threonine ammonia-lyase: ANIA_03866, ANIA_04217.
  D-erythro-3-Methylmalate => 2-Oxobutanoate. 2-Oxobutanoate + CO2 + NADH + H+ <=> D-erythro-3-Methylmalate + NAD+ (R00994, EC 1.1.1.85). Catalysed by 3-isopropylmalate dehydrogenase: ANIA_00912, ANIA_02793.
  L-Leucine <=> 4-Methyl-2-oxopentanoate. L-Leucine + 2-Oxoglutarate <=> 4-Methyl-2-oxopentanoate + L-Glutamate (R01090, EC 2.6.1.42). Catalysed by branched-chain amino acid aminotransferase: ANIA_07876, ANIA_07878, ANIA_08511, ANIA_04323, ANIA_00385, ANIA_05957.

Compounds on the reference map, across all species:
Pyruvate; Acetyl-CoA; 2-Oxobutanoate; L-Leucine; 3-Methyl-2-oxobutanoic acid; L-Valine; L-Threonine; 4-Methyl-2-oxopentanoate; L-Isoleucine; (S)-3-Methyl-2-oxopentanoic acid; 2-Methylmaleate; alpha-Isopropylmalate; (R)-2-Methylmalate; 2-Isopropylmaleate; 3-Hydroxy-3-methyl-2-oxobutanoic acid; (2S)-2-Isopropyl-3-oxosuccinate; (R)-2,3-Dihydroxy-3-methylbutanoate; (2R,3S)-3-Isopropylmalate; (S)-2-Aceto-2-hydroxybutanoate; (R)-2,3-Dihydroxy-3-methylpentanoate; (S)-2-Acetolactate; D-erythro-3-Methylmalate; (R)-3-Hydroxy-3-methyl-2-oxopentanoate

Modules complete in this genome:
  Valine/isoleucine biosynthesis, pyruvate => valine / 2-oxobutanoate => isoleucine (M00019)
  Isoleucine biosynthesis, threonine => 2-oxobutanoate => isoleucine (M00570)
  Leucine biosynthesis, 2-oxoisovalerate => 2-oxoisocaproate (M00432)

Related pathways:
  Glycine, serine and threonine metabolism; Valine, leucine and isoleucine degradation; Pyruvate metabolism
